Organism: Sutterella parvirubra YIT 11816
Category: Metabolite Pathway / Metabolic
Propagated by homology from SMP0002095

## Summary
The multi-enzyme complex catalyze three reactions that constitute a cycle, which is an essential source of acetyl-CoA. Pyruvate dehydrogenase E1 and dihydrolipoyllysine-residue acetyltransferase catalyzes pyruvic acid to acetyl-CoA and CO2. Acetyl-CoA is required for the TCA cycle. Lipoamide dehydrogenase reduces NAD+ to NADH.

## Reactions among these elements
1. Pyruvic acid + a [pyruvate dehydrogenase E2 protein] N6-lipoyl-L-lysine + Hydrogen Ion => a [pyruvate dehydrogenase E2 protein] N6-S-acetyldihydrolipoyl-L-lysine + Carbon dioxide; catalyst: pyruvate dehydrogenase
2. NAD + Coenzyme A + Pyruvic acid => Acetyl-CoA + Carbon dioxide + NADH

## Compounds and other labels in the diagram
a [pyruvate dehydrogenase E2 protein] N6-dihydrolipoyl-L-lysine; a [pyruvate dehydrogenase E2 protein] N6-lipoyl-L-lysine; a [pyruvate dehydrogenase E2 protein] N6-S-acetyldihydrolipoyl-L-lysine; Acetyl-CoA; Carbon dioxide; Coenzyme A; Disulfide ; Hydrogen Ion; NAD; NADH; Protein; Pyridine; Pyruvic acid

Pathway: Pyruvate Decarboxylation to Acetyl-CoA (SMP0310107, PW315764)